UDP-N-acetyl-alpha-D-glucosamine biosynthesis in Pangasianodon hypophthalmus

Class: Nucleotide-sugar biosynthesis. Proteins placed by automatic annotation (unreviewed entries).

Sub-pathway: N-acetyl-alpha-D-glucosamine 1-phosphate from alpha-D-glucosamine 6-phosphate (route I)
Step 1 of 2: glucosamine-phosphate N-acetyltransferase (EC 2.3.1.4). Genes: PHYPO_G00019590 (A0A5N5N4Y3)
  D-glucosamine 6-phosphate + acetyl-CoA = N-acetyl-D-glucosamine 6-phosphate + CoA + H(+) [RHEA:10292]
Step 2 of 2: phosphoacetylglucosamine mutase (EC 5.4.2.3). Genes: PHYPO_G00087490 (A0A5N5LHC9)
  N-acetyl-alpha-D-glucosamine 1-phosphate = N-acetyl-D-glucosamine 6-phosphate [RHEA:23804]

Sub-pathway: alpha-D-glucosamine 6-phosphate from D-fructose 6-phosphate
Step 1 of 1: glutamine--fructose-6-phosphate transaminase (isomerizing) (EC 2.6.1.16). Genes: PHYPO_G00059090 (A0A5N5M0M5), PHYPO_G00237170 (A0A5N5NJR4)
  D-fructose 6-phosphate + L-glutamine = D-glucosamine 6-phosphate + L-glutamate [RHEA:13237]
